Photosynthesis > photophosphorylation > photosystem II > photosynthetic acclimation > non-photochemical quenching (NPQ) > qE/qZ-type quenching > pH-sensor protein (PsbS)
Carpinus fangiana, MapMan bin assignment (PLAZA 5.0)

Identifier: 1.1.1.5.3.1.1
Parent bin: Photosynthesis > photophosphorylation > photosystem II > photosynthetic acclimation > non-photochemical quenching (NPQ) > qE/qZ-type quenching

Genes assigned to this bin (1):
- Cfa016019
